Glycogen biosynthesis in Hermanssonia centrifuga

Class: Glycan biosynthesis. Proteins placed by automatic annotation (unreviewed entries).

Member: glycogen(starch) synthase (EC 2.4.1.11). Genes: PHLCEN_2v8581 (A0A2R6NT90), EW026_g5796 (A0A4V3X9Y1)
  [(1->4)-alpha-D-glucosyl](n) + UDP-alpha-D-glucose = [(1->4)-alpha-D-glucosyl](n+1) + UDP + H(+) [RHEA:18549]
Other members. Genes: PHLCEN_2v4628 (A0A2R6PMW4), EW026_g7007 (A0A4S4KA80)
